A KEGG organism pathway
Organism: Mesoplasma entomophilum (Prokaryotes > Bacteria > Mycoplasmatota > Mesoplasma)
Projected from a reference pathway through KEGG orthologs, so not all of it need apply to this organism.
Only part of this genome's gene assignments is listed here.

[Interactions and regulation (reference wiring, genes placed by orthology)]
* D-Glucose is linked to CS528_01140 [ptsG] (relation type not given).
* CS528_01140 [ptsG] is linked to D-Glucose 6-phosphate (relation type not given).
* pfkB is linked to beta-D-Fructose 1,6-bisphosphate (relation type not given).
* Sucrose is linked to CS528_02965 [scrA] (relation type not given).
* CS528_02965 [scrA] is linked to Sucrose 6-phosphate (relation type not given).

[Genes]
* pfkB (CS528_00965): 1-phosphofructokinase [K00882; EC 2.7.1.56]
* CS528_01140: PTS sugar transporter [K02779; EC 2.7.1.199]
* CS528_02965: PTS sugar transporter subunit IIA [K02810; EC 2.7.1.211]
* ptsP (CS528_02985): phosphoenolpyruvate-protein phosphotransferase (PTS system enzyme I) [K08483; EC 2.7.3.9]

The pathway described above: Phosphotransferase system (PTS) - Mesoplasma entomophilum
KEGG pathway ment02060
Class: Environmental Information Processing > Membrane transport
